Organism: Desulfocicer vacuolatum DSM 3385. Proteins placed by automatic annotation (unreviewed entries).

Sub-pathway: phenylpyruvate from prephenate
Step 1 of 1: prephenate dehydratase (EC 4.2.1.51); chorismate mutase (EC 5.4.99.5). Genes: SAMN02746065_1034 (A0A1W1ZLS7)
  prephenate + H(+) = 3-phenylpyruvate + CO2 + H2O [RHEA:21648]
  chorismate = prephenate [RHEA:13897]

Pathway: L-phenylalanine biosynthesis (amino-acid biosynthesis) in Desulfocicer vacuolatum DSM 3385.
